Thiamine diphosphate biosynthesis in Agrobacterium tumefaciens str. B6

Class: Cofactor biosynthesis. Proteins placed by automatic annotation (unreviewed entries).

Sub-pathway: 4-methyl-5-(2-phosphoethyl)-thiazole from 5-(2-hydroxyethyl)-4-methylthiazole
Step 1 of 1: hydroxyethylthiazole kinase (EC 2.7.1.50). Genes: thiM (AGR4A_Lc40034, A0A822V864)
  5-(2-hydroxyethyl)-4-methylthiazole + ATP = 4-methyl-5-(2-phosphooxyethyl)-thiazole + ADP + H(+) [RHEA:24212]

Sub-pathway: thiamine phosphate from 4-amino-2-methyl-5-diphosphomethylpyrimidine and 4-methyl-5-(2-phosphoethyl)-thiazole
Step 1 of 1: thiamine phosphate synthase (EC 2.5.1.3). Genes: thiE (AGR4A_Lc40035, A0A822V8T5)
  2-(2-carboxy-4-methylthiazol-5-yl)ethyl phosphate + 4-amino-2-methyl-5-(diphosphooxymethyl)pyrimidine + 2 H(+) = thiamine phosphate + CO2 + diphosphate [RHEA:47848]
  4-methyl-5-(2-phosphooxyethyl)-thiazole + 4-amino-2-methyl-5-(diphosphooxymethyl)pyrimidine + H(+) = thiamine phosphate + diphosphate [RHEA:22328]
  2-[(2R,5Z)-2-carboxy-4-methylthiazol-5(2H)-ylidene]ethyl phosphate + 4-amino-2-methyl-5-(diphosphooxymethyl)pyrimidine + 2 H(+) = thiamine phosphate + CO2 + diphosphate [RHEA:47844]

Not placed at a step:
Member: phosphomethylpyrimidine synthase (EC 4.1.99.17). Genes: thiC (AGR4A_Cc20017, A0A822UVD5)
  5-amino-1-(5-phospho-beta-D-ribosyl)imidazole + S-adenosyl-L-methionine = 4-amino-2-methyl-5-(phosphooxymethyl)pyrimidine + CO + 5'-deoxyadenosine + formate + L-methionine + 3 H(+) [RHEA:24840]
Member: thiazole synthase (EC 2.8.1.10). Genes: thiG (AGR4A_Cc20014, A0A822UZC0)
  [ThiS sulfur-carrier protein]-C-terminal-Gly-aminoethanethioate + 2-iminoacetate + 1-deoxy-D-xylulose 5-phosphate = [ThiS sulfur-carrier protein]-C-terminal Gly-Gly + 2-[(2R,5Z)-2-carboxy-4-methylthiazol-5(2H)-ylidene]ethyl phosphate + 2 H2O + H(+) [RHEA:26297]
Other members. Genes: thiO (AGR4A_Cc20016, A0A822UZ51), thiD (AGR4A_Lc40036, A0A822V675)
